L-lysine biosynthesis via DAP pathway in Halalkalibacillus sediminis

Class: Amino-acid biosynthesis. Proteins placed by automatic annotation (unreviewed entries).

Sub-pathway: (S)-tetrahydrodipicolinate from L-aspartate
Step 1 of 4: aspartate kinase (EC 2.7.2.4). Genes: CEY16_02645 (A0A2I0QWI6), CEY16_04095 (A0A2I0QX95)
  L-aspartate + ATP = 4-phospho-L-aspartate + ADP [RHEA:23776]
Step 2 of 4: aspartate-semialdehyde dehydrogenase (EC 1.2.1.11). Genes: asd (CEY16_02640, A0A2I0QWF5)
  L-aspartate 4-semialdehyde + phosphate + NADP(+) = 4-phospho-L-aspartate + NADPH + H(+) [RHEA:24284]
Step 3 of 4: 4-hydroxy-tetrahydrodipicolinate synthase (EC 4.3.3.7). Genes: dapA (CEY16_13535, A0A2I0QR72), dapA (CEY16_02650, A0A2I0QWH9)
  L-aspartate 4-semialdehyde + pyruvate = (2S,4S)-4-hydroxy-2,3,4,5-tetrahydrodipicolinate + H2O + H(+) [RHEA:34171]
Step 4 of 4: 4-hydroxy-tetrahydrodipicolinate reductase (EC 1.17.1.8). Genes: dapB (CEY16_03515, A0A2I0QWY9)
  (S)-2,3,4,5-tetrahydrodipicolinate + NADP(+) + H2O = (2S,4S)-4-hydroxy-2,3,4,5-tetrahydrodipicolinate + NADPH + H(+) [RHEA:35331]
  (S)-2,3,4,5-tetrahydrodipicolinate + NAD(+) + H2O = (2S,4S)-4-hydroxy-2,3,4,5-tetrahydrodipicolinate + NADH + H(+) [RHEA:35323]

Sub-pathway: LL-2,6-diaminopimelate from (S)-tetrahydrodipicolinate (acetylase route)
Step 1 of 3: tetrahydrodipicolinate N-acetyltransferase (EC 2.3.1.89). Genes: dapD (CEY16_01535, A0A2I0QVV7)
  (S)-2,3,4,5-tetrahydrodipicolinate + acetyl-CoA + H2O = L-2-acetamido-6-oxoheptanedioate + CoA [RHEA:13085]

Sub-pathway: DL-2,6-diaminopimelate from LL-2,6-diaminopimelate
Step 1 of 1: diaminopimelate epimerase (EC 5.1.1.7). Genes: dapF (CEY16_09330, A0A2I0QUW6)
  (2S,6S)-2,6-diaminopimelate = meso-2,6-diaminopimelate [RHEA:15393]

Sub-pathway: L-lysine from DL-2,6-diaminopimelate
Step 1 of 1: diaminopimelate decarboxylase (EC 4.1.1.20). Genes: lysA (CEY16_03850, A0A2I0QX62)
  meso-2,6-diaminopimelate + H(+) = L-lysine + CO2 [RHEA:15101]
